Pathway: Alcoholic liver disease - Capra hircus (goat)
KEGG pathway chx04936
Organism: Capra hircus (goat) (Eukaryotes > Animals > Mammals > Artiodactyla)
Derived from the reference map by orthology, which does not show that the pathway is active here.
Class: Human Diseases > Endocrine and metabolic disease

Alcoholic liver disease (ALD) refers to the damages to the liver and its functions due to alcohol overconsumption. It ranges from simple steatosis to steatohepatitis, cirrhosis, and even hepatocellular carcinoma. Alcohol consumption promotes liver inflammation by increasing the translocation of gut-derived endotoxins to the portal circulation and activating Kupffer cells to produce TNF-alpha through the LPS/Toll like receptor (TLR) 4 pathways. TNF-alpha induces hepatocellular damage. When alcohol intake is chronic and heavy, steatosis is caused via generation of acetaldehyde, reactive oxygen species (ROS) and ER stress. ROS inhibits key hepatic transcriptional regulators such as AMP-activated kinase (AMPK) and peroxisome proliferator-activated receptor alpha (PPAR-alpha), which are responsible for fatty acid oxidation and export via ACC and CPT-1. The blockade of AMPK also leads to overexpression of SREBP-1, resulting in an increase of de novo lipogenesis. Moreover, excessive intracellular ROS production induced by ethanol and its metabolite have a critical role in ethanol-induced apoptosis, which may be the critical process in the exacerbation of ALD. It is inferred that the apoptotic signal derived from ROS that was produced by NOX, is mainly transduced through the JNK and p38 MAPK pathways.

[Interactions and regulation (reference wiring, genes placed by orthology)]
* C2 activates C3.
* C3 activates C3AR1.
* C3AR1 indirectly activates NFKB1/RELA.
* NFKB1/RELA has lost its interaction with NFKBIA.
* NFKB1/RELA induces expression of TNF, IL1B, IL6, IL12A/IL12B and CXCL8.
* 102170693 [C4] group (102170693 [C4], 102172711 [C4], 102188588 [C4], 102189753 [C4]) activates C3.
* C5 activates C5AR1.
* C5AR1 indirectly activates NFKB1/RELA.
* CD14 activates TLR4.
* TLR4 activates the complex of MYD88 + TIRAP.
* Ethanol activates C1QA/C1QB/C1QC.
* Ethanol indirectly activates IL17A.
* IL17A activates the complex of IL17RA + IL17RC.
* The complex of IL17RA + IL17RC indirectly activates NFKBIA.
* The complex of LY96 + TLR4 activates TICAM1.
* TICAM1 activates the complex of TRAF3 + TRAF6.
* MYD88 activates the complex of IRAK1 + IRAK4.
* The complex of IRAK1 + IRAK4 activates TRAF6.
* TRAF6 activates the complex of MAP3K7 + TAB1 + TAB2.
* The complex of MAP3K7 + TAB1 + TAB2 activates CHUK/IKBKB/IKBKG by phosphorylation.
* CHUK/IKBKB/IKBKG phosphorylates NFKBIA.
* TRAF3 activates the complex of TBK1 + IKBKE.
* The complex of TBK1 + IKBKE activates IRF3 by phosphorylation.
* IRF3 induces expression of IFNA group (IFNA, 102174842 [IFNA], 102179943 [IFNA], 102180761 [IFNA], 102181299 [IFNA], 108633160 [IFNA], 108635529 [IFNA], 108636621 [IFNA], 108636627 [IFNA]) and 102181595 [IFNB] group (102181595 [IFNB], 102181867 [IFNB], 102189208 [IFNB], 108633243 [IFNB], 108636544 [IFNB], 108636629 [IFNB], 108636632 [IFNB], 108636634 [IFNB]).
* NFKB1/RELA induces expression of 102182115 [CXCL1_2_3]/102182395 [CXCL1_2_3]/102182683 [CXCL1_2_3].
* FASLG activates FAS.
* FAS activates FADD.
* FADD activates CASP8.
* CASP8 activates CASP3.
* TNF activates TNFRSF1A.
* TNFRSF1A activates the complex of FADD + TRADD and the complex of RIPK1 + TRADD.
* TNFRSF1A indirectly activates SREBF1/108635517 [SREBP1].
* The complex of FADD + TRADD activates CASP8.
* The complex of RIPK1 + TRADD activates the complex of MAP3K7 + TAB3 + TAB2.
* The complex of MAP3K7 + TAB3 + TAB2 activates CHUK/IKBKB/IKBKG by phosphorylation.
* SREBF1/108635517 [SREBP1] indirectly activates SREBF1/108635517 [SREBP1].
* SREBF1/108635517 [SREBP1] induces expression of FASN, ACACA, SCD/SCD5 and LPIN2/LPIN1/LPIN3.
* LPIN2/LPIN1/LPIN3 activates the complex of PPARA + PPARGC1A.
* LPIN2/LPIN1/LPIN3 inhibits SREBF1/108635517 [SREBP1].
* The complex of PPARA + PPARGC1A induces expression of CPT1A, ACADVL, 102179380 [ACADM]/102190925 [ACADM], ACOX1/ACOX3 and FABP1.
* ADIPOQ activates ADIPOR1/ADIPOR2.
* ADIPOR1/ADIPOR2 indirectly activates Calcium cation.
* Calcium cation activates CAMKK2.
* CAMKK2 activates PRKAA2 group (PRKAA2, PRKAA1, PRKAB2, PRKAB1, PRKAG3, PRKAG1, PRKAG2) by phosphorylation.
* PRKAA2 group activates PPARGC1A and MLYCD by phosphorylation.
* PRKAA2 group inhibits ACACB and ACACA by phosphorylation.
* PRKAA2 group activates NAD+.
* PRKAA2 group indirectly inhibits SREBF1/108635517 [SREBP1].
* NAD+ activates SIRT1.
* Ethanol indirectly activates MIR217.
* Ethanol indirectly inhibits ADIPOR1/ADIPOR2 and PRKAA2 group.
* Ethanol activates NOX4.
* MIR217 indirectly inhibits SIRT1 and TRA2A.
* TRA2A activates LPIN2/LPIN1/LPIN3.
* NOX4 activates Reactive oxygen species.
* Reactive oxygen species inhibits AKT1/AKT3/AKT2.
* Reactive oxygen species activates MAP3K5, MAP2K3/MAP2K6 and MAP3K14.
* MAP3K5 activates MAP2K4/MAP2K7.
* MAP2K4/MAP2K7 activates MAPK8/MAPK9/MAPK10 by phosphorylation.
* AKT1/AKT3/AKT2 activates CTNNB1 by phosphorylation.
* AKT1/AKT3/AKT2 inhibits GSK3B by phosphorylation.
* GSK3B inhibits CTNNB1 by phosphorylation.
* CTNNB1 activates TCF7 group (TCF7, TCF7L1, TCF7L2, LEF1).
* TCF7 group induces expression of CCND1.
* MAP2K3/MAP2K6 activates MAPK13 group (MAPK13, MAPK12, MAPK11, MAPK14).
* MAP3K14 activates CHUK/IKBKB/IKBKG.
* NFKBIA has lost its interaction with RELA/NFKB1.
* Acetaldehyde indirectly inhibits PRKAA2 group.
* Malonyl-CoA inhibits CPT1A/CPT1B/CPT1C.
* Reactive oxygen species indirectly inhibits PRKAA2 group.

[Genes]
* 102186197: alcohol dehydrogenase class-3 [K00121; EC 1.1.1.284, 1.1.1.1]
* ALDH16A1 (102169617): aldehyde dehydrogenase family 16 member A1 [K00128; EC 1.2.1.3]
* ALDH2 (102170543): aldehyde dehydrogenase, mitochondrial [K00128; EC 1.2.1.3]
* ALDH1B1 (102184718): LOW QUALITY PROTEIN: aldehyde dehydrogenase X, mitochondrial [K00128; EC 1.2.1.3]
* ALDH3A2 (102189519): fatty aldehyde dehydrogenase isoform X1 [K00128; EC 1.2.1.3]
* ALDH9A1 (102174989): 4-trimethylaminobutyraldehyde dehydrogenase [K00149; EC 1.2.1.47, 1.2.1.3]
* ACOX1 (102170734): peroxisomal acyl-coenzyme A oxidase 1 isoform X1 [K00232; EC 1.3.3.6]
* ACOX3 (102177788): peroxisomal acyl-coenzyme A oxidase 3 [K00232; EC 1.3.3.6]
* 102179380: medium-chain specific acyl-CoA dehydrogenase, mitochondrial isoform X1 [K00249; EC 1.3.8.7]
* 102190925: medium-chain specific acyl-CoA dehydrogenase, mitochondrial [K00249; EC 1.3.8.7]
* SCD (100860763): stearoyl-CoA desaturase [K00507; EC 1.14.19.1]
* SCD5 (102175106): stearoyl-CoA desaturase 5 [K00507; EC 1.14.19.1]
* FASN (100861286): fatty acid synthase [K00665; EC 2.3.1.85]
* C2 (102176085): complement C2 isoform X2 [K01332; EC 3.4.21.43]
* MLYCD (102183446): malonyl-CoA decarboxylase, mitochondrial [K01578; EC 4.1.1.9]
* ACACB (102178200): LOW QUALITY PROTEIN: acetyl-CoA carboxylase 2 [K01946; EC 6.4.1.2, 6.3.4.14, 2.1.3.15]
* CTNNB1 (102191742): catenin beta-1 [K02105]
* CASP3 (102177031): caspase-3 [K02187; EC 3.4.22.56]
* FADD (102170760): FAS-associated death domain protein [K02373]
* NFKB1 (102175660): nuclear factor NF-kappa-B p105 subunit isoform X1 [K02580]
* TCF7 (102173736): transcription factor 7 isoform X1 [K02620]
* RIPK1 (102178407): receptor-interacting serine/threonine-protein kinase 1 isoform X1 [K02861; EC 2.7.11.1]
* GSK3B (102176363): glycogen synthase kinase-3 beta isoform X1 [K03083; EC 2.7.11.26]
* TNF (100861232): tumor necrosis factor [K03156]
* TNFRSF1A (102190310): tumor necrosis factor receptor superfamily member 1A [K03158]
* TRADD (102180248): tumor necrosis factor receptor type 1-associated DEATH domain protein isoform X1 [K03171]
* TRAF3 (102171742): TNF receptor-associated factor 3 [K03174]
* TRAF6 (102172830): TNF receptor-associated factor 6 isoform X1 [K03175; EC 2.3.2.27]
* C1QA (102187545): complement C1q subcomponent subunit A [K03986]
* C1QB (102186813): complement C1q subcomponent subunit B [K03987]
* C1QC (102187279): complement C1q subcomponent subunit C [K03988]
* 102170693: LOW QUALITY PROTEIN: complement C4-A-like [K03989]
* 102172711: LOW QUALITY PROTEIN: complement C4-A-like [K03989]
* 102188588: LOW QUALITY PROTEIN: complement C4-A [K03989]
* 102189753: complement C4 isoform X1 [K03989]
* C3 (100860826): LOW QUALITY PROTEIN: complement C3 [K03990]
* C5 (102183419): complement C5 [K03994]
* C3AR1 (102179550): C3a anaphylatoxin chemotactic receptor [K04009]
* C5AR1 (102178657): C5a anaphylatoxin chemotactic receptor 1 [K04010]
* FASLG (102178753): tumor necrosis factor ligand superfamily member 6 [K04389]
* FAS (102180451): tumor necrosis factor receptor superfamily member 6 precursor [K04390]
* CD14 (102177056): monocyte differentiation antigen CD14 [K04391]
* CASP8 (102169919): caspase-8 isoform X1 [K04398; EC 3.4.22.61]
* TAB1 (102185161): TGF-beta-activated kinase 1 and MAP3K7-binding protein 1 [K04403]
* TAB2 (102187405): TGF-beta-activated kinase 1 and MAP3K7-binding protein 2 [K04404]
* MAP3K5 (102172156): mitogen-activated protein kinase kinase kinase 5 [K04426; EC 2.7.11.25]
* MAP3K7 (102172719): mitogen-activated protein kinase kinase kinase 7 isoform X2 [K04427; EC 2.7.11.25]
* MAP2K4 (102175799): dual specificity mitogen-activated protein kinase kinase 4 isoform X1 [K04430; EC 2.7.12.2]
* MAP2K7 (102173178): dual specificity mitogen-activated protein kinase kinase 7 isoform X1 [K04431; EC 2.7.12.2]
* MAP2K3 (102173967): dual specificity mitogen-activated protein kinase kinase 3 [K04432; EC 2.7.12.2]
* MAP2K6 (102169516): dual specificity mitogen-activated protein kinase kinase 6 isoform X1 [K04433; EC 2.7.12.2]
* MAPK8 (100861087): mitogen-activated protein kinase 8 isoform X1 [K04440; EC 2.7.11.24]
* MAPK9 (102170408): mitogen-activated protein kinase 9 isoform X1 [K04440; EC 2.7.11.24]
* MAPK10 (102182774): mitogen-activated protein kinase 10 isoform X1 [K04440; EC 2.7.11.24]
* MAPK13 (100860996): mitogen-activated protein kinase 13 [K04441; EC 2.7.11.24]
* MAPK12 (102180926): mitogen-activated protein kinase 12 isoform X1 [K04441; EC 2.7.11.24]
* MAPK11 (102184510): mitogen-activated protein kinase 11 isoform X1 [K04441; EC 2.7.11.24]
* MAPK14 (102189174): mitogen-activated protein kinase 14 isoform X1 [K04441; EC 2.7.11.24]
* AKT1 (100860904): RAC-alpha serine/threonine-protein kinase [K04456; EC 2.7.11.1]
* AKT3 (102174051): RAC-gamma serine/threonine-protein kinase isoform X1 [K04456; EC 2.7.11.1]
* AKT2 (102187521): RAC-beta serine/threonine-protein kinase [K04456; EC 2.7.11.1]
* MAP3K14 (102189617): mitogen-activated protein kinase kinase kinase 14 [K04466; EC 2.7.11.25]
* CHUK (102181262): inhibitor of nuclear factor kappa-B kinase subunit alpha isoform X1 [K04467; EC 2.7.11.10]
* TCF7L1 (102187776): transcription factor 7-like 1 [K04490]
* TCF7L2 (102180102): transcription factor 7-like 2 isoform X1 [K04491]
* LEF1 (100860901): lymphoid enhancer-binding factor 1 [K04492]
* CCND1 (102169650): G1/S-specific cyclin-D1 [K04503]
* IL1B (100860816): interleukin-1 beta [K04519]
* MYD88 (102174883): myeloid differentiation primary response protein MyD88 isoform X1 [K04729]
* IRAK1 (102177432): interleukin-1 receptor-associated kinase 1 [K04730; EC 2.7.11.1]
* IRAK4 (102171575): interleukin-1 receptor-associated kinase 4 [K04733; EC 2.7.11.1]
* NFKBIA (102169137): NF-kappa-B inhibitor alpha [K04734]
* RELA (102174096): transcription factor p65 [K04735]
* IL17RA (102177420): interleukin 17 receptor A [K05164]
* IL17RC (102183463): interleukin 17 receptor C [K05166]
* LBP (102186029): lipopolysaccharide-binding protein [K05399]
* 102186320: lipopolysaccharide-binding protein [K05399]
* LY96 (102182808): lymphocyte antigen 96 [K05400]
* TIRAP (102184789): toll/interleukin-1 receptor domain-containing adapter protein isoform X1 [K05403]
* IL6 (100860785): interleukin-6 precursor [K05405]
* IL12A (100861293): interleukin-12 subunit alpha precursor [K05406]
* TBK1 (102181474): serine/threonine-protein kinase TBK1 [K05410; EC 2.7.11.10]
* IRF3 (102171811): interferon regulatory factor 3 isoform X1 [K05411]
* IFNA (100860850): interferon-alpha precursor [K05414]
* 102174842: interferon alpha [K05414]
* 102179943: interferon alpha [K05414]
* 102180761: interferon alpha [K05414]
* 102181299: interferon alpha [K05414]
* 108633160: interferon alpha [K05414]
* 108635529: interferon alpha [K05414]
* 108636621: interferon alpha [K05414]
* 108636627: interferon alpha [K05414]
* 102181595: interferon beta [K05415]
* 102181867: interferon beta [K05415]
* 102189208: interferon beta [K05415]
* 108633243: interferon beta [K05415]
* 108636544: interferon beta [K05415]
* 108636629: interferon beta [K05415]
* 108636632: interferon beta [K05415]
* 108636634: interferon beta [K05415]
* IL12B (100860845): interleukin-12 subunit beta precursor [K05425]
* IL17A (100860877): interleukin-17A precursor [K05489]
* 102182115: C-X-C motif chemokine 1/2/3 [K05505]
* 102182395: C-X-C motif chemokine 1/2/3 [K05505]
* 102182683: C-X-C motif chemokine 1/2/3 [K05505]
* TICAM1 (102170774): TIR domain-containing adapter molecule 1 [K05842]
* SREBF1 (100860908): sterol regulatory element-binding protein 1 [K07197]
* 108635517: LOW QUALITY PROTEIN: sterol regulatory element-binding protein 1-like [K07197]
* PRKAA2 (102171295): 5'-AMP-activated protein kinase catalytic subunit alpha-2 [K07198; EC 2.7.11.31]
* PRKAA1 (102181338): 5'-AMP-activated protein kinase catalytic subunit alpha-1 isoform X1 [K07198; EC 2.7.11.31]
* PRKAB2 (102169928): 5'-AMP-activated protein kinase subunit beta-2 [K07199]
* PRKAB1 (102181705): 5'-AMP-activated protein kinase subunit beta-1 [K07199]
* PRKAG3 (100861301): 5'-AMP-activated protein kinase subunit gamma-3 [K07200]
* PRKAG1 (102179737): 5'-AMP-activated protein kinase subunit gamma-1 [K07200]
* PRKAG2 (102180727): 5'-AMP-activated protein kinase subunit gamma-2 isoform X1 [K07200]
* FOXO1 (102184915): forkhead box protein O1 [K07201]
* PPARGC1A (100861288): peroxisome proliferator-activated receptor gamma coactivator 1-alpha [K07202]
* IKBKB (102177406): inhibitor of nuclear factor kappa-B kinase subunit beta isoform X1 [K07209; EC 2.7.11.10]
* IKBKG (102171591): NF-kappa-B essential modulator isoform X1 [K07210]
* IKBKE (102183809): inhibitor of nuclear factor kappa-B kinase subunit epsilon isoform X1 [K07211; EC 2.7.11.10]
* PPARA (100861393): peroxisome proliferator-activated receptor alpha isoform X1 [K07294]
* ADIPOQ (102173125): adiponectin precursor [K07296]
* ADIPOR1 (100861392): adiponectin receptor [K07297]
* ADIPOR2 (102173644): adiponectin receptor [K07297]
* CAMKK2 (102173026): calcium/calmodulin-dependent protein kinase kinase 2 isoform X1 [K07359; EC 2.7.11.17]
* CYP2E1 (102182294): cytochrome P450 2E1 [K07415; EC 1.14.14.-]
* FABP1 (102186875): fatty acid-binding protein, liver [K08750]
* CPT1A (102187923): carnitine O-palmitoyltransferase 1, liver isoform [K08765; EC 2.3.1.21]
* FOXO3 (102188676): forkhead box protein O3 [K09408]
* ACADVL (102181987): very long-chain specific acyl-CoA dehydrogenase, mitochondrial isoform X1 [K09479; EC 1.3.8.9]
* CXCL8 (102178438): interleukin-8 [K10030]
* TLR4 (100860955): toll-like receptor 4 precursor [K10160]
* ACACA (100861224): acetyl-CoA carboxylase 1 isoform X1 [K11262; EC 6.4.1.2, 6.3.4.14, 2.1.3.15]
* SIRT1 (102180824): NAD-dependent protein deacetylase sirtuin-1 [K11411; EC 2.3.1.286]
* TAB3 (102169658): TGF-beta-activated kinase 1 and MAP3K7-binding protein 3 isoform X1 [K12793]
* TRA2A (102178140): transformer-2 protein homolog alpha isoform X1 [K12897]
* ADH7 (102180835): LOW QUALITY PROTEIN: alcohol dehydrogenase class 4 mu/sigma chain [K13951; EC 1.1.1.1]
* 102181105: alcohol dehydrogenase E chain isoform X1 [K13951; EC 1.1.1.1]
* 102177153: alcohol dehydrogenase 6 [K13952; EC 1.1.1.1]
* 102183581: alcohol dehydrogenase 6 isoform X1 [K13952; EC 1.1.1.1]
* 102173738: alcohol dehydrogenase 4 isoform X1 [K13980; EC 1.1.1.1]
* 102176872: alcohol dehydrogenase 4 [K13980; EC 1.1.1.1]
* ALDH7A1 (102187125): alpha-aminoadipic semialdehyde dehydrogenase [K14085; EC 1.2.1.31, 1.2.1.8, 1.2.1.3]
* LPIN2 (102173798): phosphatidate phosphatase LPIN2 isoform X1 [K15728; EC 3.1.3.4]
* LPIN1 (102180603): phosphatidate phosphatase LPIN1 isoform X2 [K15728; EC 3.1.3.4]
* LPIN3 (102182420): phosphatidate phosphatase LPIN3 isoform X1 [K15728; EC 3.1.3.4]
* MIR217 (104795772): microRNA 217 [K17125]
* CPT1B (102187210): LOW QUALITY PROTEIN: carnitine O-palmitoyltransferase 1, muscle isoform [K19523; EC 2.3.1.21]
* CPT1C (102173497): carnitine O-palmitoyltransferase 1, brain isoform isoform X1 [K19524; EC 2.3.1.21]
* NOX4 (102181655): NADPH oxidase 4 isoform X1 [K21423; EC 1.6.3.-]
